Fatty acids biosynthesis in Romboutsia sp. CE17

Genome GCF_012317385.1 (Clostridia); 10 of 15 orthologous groups present.

- AccA, Acetyl-CoA carboxylase alpha subunit (COG0825; EC 6.4.1.2): HF520_RS05845 (WP_168573129.1, 266 aa)
  hydrogencarbonate + acetyl-CoA + ATP = malonyl-CoA + ADP + phosphate + H(+)
- AccB, Biotin carboxyl carrier protein (COG0511): HF520_RS05590 (WP_168573081.1, 142 aa), HF520_RS05865 (WP_168573133.1, 175 aa)
- AccD, Acetyl-CoA carboxylase beta subunit (COG0777; EC 6.4.1.2): HF520_RS05850 (WP_168573130.1, 290 aa)
  hydrogencarbonate + acetyl-CoA + ATP = malonyl-CoA + ADP + phosphate + H(+)
- FabD, Malonyl CoA-acyl carrier protein transacylase (COG0331; EC 2.3.1.39): HF520_RS05880 (WP_168573136.1, 316 aa)
  holo-[ACP] + malonyl-CoA = malonyl-[ACP] + CoA
- FabH, 3-oxoacyl-[acyl-carrier-protein] synthase III (COG0332; EC 2.3.1.41;EC 2.3.1.180): HF520_RS05895 (WP_168573139.1, 325 aa)
  a fatty acyl-[ACP] + malonyl-[ACP] + H(+) = a 3-oxoacyl-[ACP] + holo-[ACP] + CO2; malonyl-[ACP] + acetyl-CoA + H(+) = 3-oxobutanoyl-[ACP] + CO2 + CoA
- FabG, 3-oxoacyl-[acyl-carrier-protein] reductase (COG1028; EC 1.1.1.100): HF520_RS01780 (WP_168572398.1, 262 aa), HF520_RS02565 (WP_168572537.1, 283 aa), HF520_RS04415 (WP_168572874.1, 275 aa), HF520_RS05630 (WP_168573088.1, 245 aa), HF520_RS05875 (WP_168573135.1, 246 aa), HF520_RS07005 (WP_168573340.1, 286 aa)
  a (3R)-hydroxyacyl-[ACP] + NADP(+) = a 3-oxoacyl-[ACP] + NADPH + H(+)
- FabA, 3-hydroxymyristoyl/3-hydroxydecanoyl-[acyl carrier protein] dehydratase (COG0764; EC 4.2.1.59): HF520_RS05860 (WP_168573132.1, 140 aa)
  a (3R)-hydroxyacyl-[ACP] = a (2E)-enoyl-[ACP] + H2O
- FabB, 3-oxoacyl-[acyl-carrier-protein] synthase (COG0304; EC 2.3.1.41): HF520_RS05870 (WP_168573134.1, 411 aa)
  a fatty acyl-[ACP] + malonyl-[ACP] + H(+) = a 3-oxoacyl-[ACP] + holo-[ACP] + CO2
- CaiA, Acyl-CoA dehydrogenase (COG1960; EC 1.3.99.-): HF520_RS07045 (WP_168573348.1, 380 aa), HF520_RS07055 (WP_168573350.1, 391 aa)
- AcpP, Acyl carrier protein (COG0236): HF520_RS02600 (WP_168572544.1, 75 aa), HF520_RS05890 (WP_168573138.1, 78 aa)
Not found in this genome: AccC (COG0439), FabI (COG0623), PaaJ (COG0183), FadB (COG1250), CaiD (COG1024)
